Rhizobium leguminosarum Ta1k

Carbohydrate-active enzymes of this genome, by CAZy family (locus or protein name [GenBank protein]).
Taxonomy ID: 384
Lineage: cellular organisms; Bacteria; Pseudomonadati; Pseudomonadota; Alphaproteobacteria; Hyphomicrobiales; Rhizobiaceae; Rhizobium/Agrobacterium group; Rhizobium
Glycoside Hydrolases (GH) in 76 proteins; GlycosylTransferases (GT) in 56 proteins; Carbohydrate Esterases (CE) in 4 proteins; Carbohydrate-Binding Modules (CBM) in 9 proteins

GH1
  LZK82_21625 [UIJ98220.1]
GH2
  LZK82_24030 [UIJ98630.1]
  LZK82_14465 [UIJ97003.1]
  LZK82_22035 [UIJ98294.1]
  LZK82_02935 [UIJ99238.1]
  LZK82_02600 [UIJ99181.1]
GH3
  LZK82_10965 (NagZ) [UIK00620.1]
  LZK82_23355 [UIJ98511.1]
  LZK82_32880 [UIK01874.1]
  LZK82_34185 [UIK02785.1]
GH4
  LZK82_35995 [UIK02629.1]
  LZK82_30140 [UIK02321.1]
GH5
  LZK82_01220 [UIJ98945.1]
  LZK82_06705 [UIJ99879.1]
GH8
  LZK82_08840 [UIK00255.1]
GH10
  LZK82_19275 [UIJ97832.1]
GH12
  LZK82_27430 [UIK01509.1]
GH13
  LZK82_18775 [UIJ97748.1]
  LZK82_12570 (fragment) [UIK00901.1]
  LZK82_04070 [UIJ99438.1]
  LZK82_12575 (fragment) [UIK00902.1]
  LZK82_28765 (TreS) [UIK02093.1]
GH15
  LZK82_15260 [UIJ97145.1]
  LZK82_31580 [UIK01664.1]
GH16
  LZK82_20145 [UIJ97974.1]
GH19
  LZK82_07580 [UIK00035.1]
GH20
  LZK82_21905 [UIJ98270.1]
  LZK82_34615 [UIK02857.1]
GH23
  LZK82_11270 [UIK00678.1]
  LZK82_17590 [UIJ97542.1]
  LZK82_10775 [UIK00588.1]
  LZK82_17565 [UIJ97538.1]
GH25
  LZK82_17610 [UIJ97545.1]
  LZK82_08280 [UIK00155.1]
GH26
  LZK82_00405 [UIJ98809.1]
  LZK82_36660 [UIK03385.1]
GH28
  LZK82_28675 [UIK02080.1]
GH29
  LZK82_28625 [UIK02071.1]
  LZK82_37590 [UIK03365.1]
GH32
  LZK82_36630 [UIK03210.1]
GH38
  LZK82_30810 [UIK01529.1]
GH39
  LZK82_37630 [UIK03371.1]
GH42
  LZK82_16075 [UIJ97290.1]
GH43+CBM91
  LZK82_14445 [UIJ96999.1]
GH51
  LZK82_36235 [UIK02661.1]
GH63
  LZK82_30240 [UIK02339.1]
GH73
  LZK82_09645 [UIK00391.1]
GH78
  LZK82_37520 [UIK03353.1]
GH88
  LZK82_28555 [UIK02059.1]
GH102
  LZK82_00050 [UIJ98756.1]
GH103
  LZK82_24630 [UIK01084.1]
  LZK82_00670 [UIJ98854.1]
  LZK82_17615 [UIJ97546.1]
  LZK82_21175 [UIJ98144.1]
GH105
  LZK82_28670 [UIK02079.1]
GH106
  LZK82_32840 [UIK01866.1]
GH127
  LZK82_22815 [UIJ98421.1]
  LZK82_37550 [UIK03358.1]
GH141
  LZK82_36865 [UIK03239.1]
GH144
  LZK82_23970 [UIJ98620.1]
  LZK82_22205 [UIJ98324.1]
GH154
  LZK82_00420 [UIJ98812.1]
  LZK82_28535 [UIK02055.1]
GHnc
  LZK82_03145 [UIJ99275.1]
  LZK82_31675 [UIK01683.1]
  LZK82_15660 [UIJ97220.1]
  LZK82_19355 [UIJ97844.1]
  LZK82_15665 [UIJ97221.1]
  LZK82_12565 [UIK00900.1]
  LZK82_27525 [UIK01221.1]
  LZK82_03960 [UIK00936.1]
  LZK82_38590 [UIK03099.1]
GT1
  LZK82_19335 [UIJ97841.1]
  LZK82_35400 [UIK02530.1]
  LZK82_35390 [UIK02528.1]
GT2
  LZK82_04330 [UIJ99481.1]
  LZK82_19315 [UIJ97838.1]
  LZK82_19310 [UIJ97837.1]
  LZK82_00340 [UIJ98797.1]
  LZK82_06695 [UIJ99877.1]
  LZK82_08830 (BcsA) [UIK00253.1]
  LZK82_04360 [UIJ99487.1]
  LZK82_19215 [UIJ97820.1]
  LZK82_19205 [UIJ97819.1]
  LZK82_01410 [UIJ98974.1]
  LZK82_19320 [UIJ97839.1]
  LZK82_04325 [UIJ99480.1]
  LZK82_07885 [UIK00085.1]
  LZK82_06670 [UIK00960.1]
  LZK82_19195 [UIJ97818.1]
  LZK82_36855 [UIK03237.1]
  LZK82_38575 [UIK03097.1]
GT4
  LZK82_04335 [UIJ99482.1]
  LZK82_04345 [UIJ99484.1]
  LZK82_08925 [UIK00269.1]
  LZK82_03595 [UIJ99352.1]
  LZK82_24015 [UIJ98628.1]
  LZK82_06675 [UIJ99873.1]
  LZK82_20155 [UIJ97976.1]
  LZK82_18180 [UIJ97638.1]
  LZK82_20160 [UIJ97977.1]
  LZK82_36845 [UIK03235.1]
  LZK82_35510 [UIK02548.1]
  LZK82_36850 [UIK03236.1]
  LZK82_35395 [UIK02529.1]
GT5
  LZK82_21365 (GlgA) [UIJ98178.1]
GT8
  LZK82_20200 [UIJ97985.1]
  LZK82_20625 [UIJ98047.1]
  LZK82_18265 [UIJ97655.1]
GT19
  LZK82_11825 (LpxB) [UIK00770.1]
GT20
  LZK82_36765 (OtsA) [UIK03224.1]
GT25
  LZK82_06105 [UIJ99776.1]
GT26
  LZK82_04035 [UIJ99431.1]
  LZK82_36870 [UIK03240.1]
GT28
  LZK82_17500 (MurG) [UIJ97528.1]
GT30
  LZK82_04825 (WaaA) [UIJ99558.1]
GT35
  LZK82_21350 [UIJ98175.1]
GT41
  LZK82_03915 [UIJ99409.1]
GT51
  LZK82_00795 [UIJ98873.1]
  LZK82_24235 (MtgA) [UIJ98663.1]
  LZK82_09400 [UIK00348.1]
GT83
  LZK82_07880 [UIK00084.1]
  LZK82_07890 [UIK00086.1]
GT102
  LZK82_11530 [UIK00724.1]
GT121
  LZK82_04530 [UIJ99510.1]
GTnc
  LZK82_20180 [UIJ97981.1]
  LZK82_20205 [UIJ97986.1]
  LZK82_04980 [UIJ99587.1]
CE4
  LZK82_08485 [UIK00193.1]
  LZK82_25700 (NodB) [UIK01383.1]
  LZK82_19020 (PuuE) [UIJ97789.1]
CE11
  LZK82_17450 (LpxC) [UIJ97519.1]
CBM48+GH13
  LZK82_21355 (GlgB) [UIJ98176.1]
  LZK82_28770 (GlgB) [UIK02094.1]
  LZK82_36290 (GlgX) [UIK02671.1]
  LZK82_28820 (TreZ) [UIK02435.1]
CBM50
  LZK82_08235 [UIK00146.1]
  LZK82_21140 [UIJ98138.1]
  LZK82_11120 [UIK00648.1]
CBM50+CBM50
  LZK82_11010 [UIK00629.1]